Lipid IV(A) biosynthesis in Stutzerimonas kirkiae

Class: Glycolipid biosynthesis. Proteins placed by automatic annotation (unreviewed entries).

Sub-pathway: lipid IV(A) from (3R)-3-hydroxytetradecanoyl-[acyl-carrier-protein] and UDP-N-acetyl-alpha-D-glucosamine
Step 1 of 6: acyl-[acyl-carrier-protein]--UDP-N-acetylglucosamine O-acyltransferase (EC 2.3.1.129). Genes: lpxA (DNJ96_12235, A0A4Q9R6L9)
  a (3R)-hydroxyacyl-[ACP] + UDP-N-acetyl-alpha-D-glucosamine = a UDP-3-O-[(3R)-3-hydroxyacyl]-N-acetyl-alpha-D-glucosamine + holo-[ACP] [RHEA:67812]
Step 2 of 6: UDP-3-O-acyl-N-acetylglucosamine deacetylase (EC 3.5.1.108). Genes: lpxC (DNJ96_08380, A0A4Q9R9D9)
  a UDP-3-O-[(3R)-3-hydroxyacyl]-N-acetyl-alpha-D-glucosamine + H2O = a UDP-3-O-[(3R)-3-hydroxyacyl]-alpha-D-glucosamine + acetate [RHEA:67816]
Step 4 of 6: UDP-2,3-diacylglucosamine diphosphatase (EC 3.6.1.54). Genes: lpxH (DNJ96_00195, A0A4Q9REZ3)
  UDP-2-N,3-O-bis[(3R)-3-hydroxytetradecanoyl]-alpha-D-glucosamine + H2O = 2-N,3-O-bis[(3R)-3-hydroxytetradecanoyl]-alpha-D-glucosaminyl 1-phosphate + UMP + 2 H(+) [RHEA:25213]
Step 6 of 6: tetraacyldisaccharide 4'-kinase (EC 2.7.1.130). Genes: lpxK (DNJ96_07795, A0A4Q9RBW8)
  a lipid A disaccharide + ATP = a lipid IVA + ADP + H(+) [RHEA:67840]
